L-asparagine biosynthesis in Danaus plexippus plexippus

Class: Amino-acid biosynthesis. Proteins placed by automatic annotation (unreviewed entries).

Sub-pathway: L-asparagine from L-aspartate (L-Gln route)
Step 1 of 1: asparagine synthase (glutamine-hydrolyzing) (EC 6.3.5.4). Genes: KGM_203757 (A0A212FFL1)
  L-aspartate + L-glutamine + ATP + H2O = L-asparagine + L-glutamate + AMP + diphosphate + H(+) [RHEA:12228]
